Pathway: Pentose and glucuronate interconversions - Magnetococcus marinus
KEGG pathway mgm00040
Organism: Magnetococcus marinus (Prokaryotes > Bacteria > other Pseudomonadota > Magnetococcus)
The steps and any description are KEGG's general ones. This genome's genes are matched to them by orthology.
Class: Metabolism > Carbohydrate metabolism

Reactions
  UDP-glucose <=> UDP-glucuronate. UDP-glucose + H2O + 2 NAD+ <=> UDP-glucuronate + 2 NADH + 2 H+ (R00286, EC 1.1.1.22). Catalysed by UDPglucose 6-dehydrogenase: Mmc1_0333.
  D-Glucose 1-phosphate => UDP-glucose. UTP + D-Glucose 1-phosphate <=> Diphosphate + UDP-glucose (R00289, EC 2.7.7.9). Catalysed by UTP--glucose-1-phosphate uridylyltransferase: Mmc1_0335.
  D-Ribulose 5-phosphate <=> D-Xylulose 5-phosphate (R01529, EC 5.1.3.1). Catalysed by ribulose-phosphate 3-epimerase: Mmc1_3649.
